Cell cycle organisation > cytokinesis > cell-plate formation > phragmoplastin (DRP1)
Glycine max, MapMan bin assignment (PLAZA 5.0)

Identifier: 13.4.2.6
Parent bin: Cell cycle organisation > cytokinesis > cell-plate formation

Genes assigned to this bin (14):
LOC100795694, LOC100037461, LOC100790977, LOC100793097, LOC100818169, LOC100820166, LOC100819043, LOC100794878, Glyma.16G024300, LOC100787913, LOC100798582, LOC547855, LOC100809639, LOC100817051
